RNA degradation - Mesitornis unicolor (brown roatelo)
KEGG pathway mui03018
Organism: Mesitornis unicolor (brown roatelo) (Eukaryotes > Animals > Birds > other Neoaves)
The steps and any description are KEGG's general ones. This genome's genes are matched to them by orthology.
Class: Genetic Information Processing > Folding, sorting and degradation

Interactions and regulation (reference wiring, genes placed by orthology)
- PABPC4/PABPC1L/PABPC1 binds TOB2 group (TOB2, BTG4, BTG2, TOB1, BTG1).
- PABPC4/PABPC1L/PABPC1 activates CNOT7/CNOT8.

Genes
- EXOSC1 (104534302): exosome complex component CSL4 [K07573]
- EXOSC2 (104538219): exosome complex component RRP4 [K03679]
- EXOSC3 (104534593): exosome complex component RRP40 [K03681]
- EXOSC8 (104546231): exosome complex component RRP43 [K12586]
- EXOSC7 (104540944): exosome complex component RRP42 [K12589]
- EXOSC9 (104533418): exosome complex component RRP45 [K03678]
- EXOSC10 (104533846): exosome component 10 [K12591; EC 3.1.13.-]
- C1D (104536690): nuclear nucleic acid-binding protein C1D [K12592]
- MPHOSPH6 (104534873): M-phase phosphoprotein 6 [K12593]
- DIS3L (104546903): DIS3-like exonuclease 1 [K18681; EC 3.1.13.-]
- TENT4A (104539249): non-canonical poly(A) RNA polymerase PAPD7 isoform X1 [K03514; EC 2.7.7.19]
- TENT4B (104533963): non-canonical poly(A) RNA polymerase PAPD5 [K03514; EC 2.7.7.19]
- MTREX (104533199): superkiller viralicidic activity 2-like 2 [K12598; EC 5.6.2.6]
- SKIC8 (104544620): WD repeat-containing protein 61 [K12602]
- 104542060: CCR4-NOT transcription complex subunit 6-like [K12603; EC 3.1.13.4]
- CNOT6 (104543928): CCR4-NOT transcription complex subunit 6 isoform X1 [K12603; EC 3.1.13.4]
- CNOT2 (104540890): CCR4-NOT transcription complex subunit 2 [K12605]
- CNOT4 (104548318): CCR4-NOT transcription complex subunit 4 [K10643; EC 2.3.2.27]
- CNOT7 (104534811): CCR4-NOT transcription complex subunit 7 [K12581]
- CNOT8 (104535132): CCR4-NOT transcription complex subunit 8 isoform X1 [K12581]
- CNOT9 (104547012): cell differentiation protein RCD1 homolog [K12606]
- CNOT10 (104540597): CCR4-NOT transcription complex subunit 10 [K12607]
- DHX36 (104544903): ATP-dependent RNA helicase DHX36 [K14442; EC 5.6.2.6]
- PARN (104540236): poly(A)-specific ribonuclease PARN [K01148; EC 3.1.13.4]
- PNLDC1 (104541005): poly(A)-specific ribonuclease PARN-like domain-containing protein 1 [K01148; EC 3.1.13.4]
- TOB2 (104544729): protein Tob2 [K14443]
- BTG4 (104539973): protein BTG4 [K14443]
- BTG2 (104545172): protein BTG2 [K14443]
- TOB1 (104546932): protein Tob1 [K14443]
- BTG1 (104535986): protein BTG1 [K14443]
- PABPC4 (104546985): polyadenylate-binding protein 4 [K13126]
- PABPC1L (104534224): polyadenylate-binding protein 1-like [K13126]
- PABPC1 (104548518): polyadenylate-binding protein 1 [K13126]
- DCP1A (104536195): LOW QUALITY PROTEIN: mRNA-decapping enzyme 1A [K12610; EC 3.-.-.-]
- DCP1B (104544426): LOW QUALITY PROTEIN: mRNA-decapping enzyme 1B [K12611; EC 3.-.-.-]
- DCP2 (104533613): m7GpppN-mRNA hydrolase [K12613; EC 3.6.1.62]
- DDX6 (104546403): probable ATP-dependent RNA helicase DDX6 [K12614; EC 5.6.2.7]
- 104542012: enhancer of mRNA-decapping protein 3 [K12615]
- EDC4 (104544227): enhancer of mRNA-decapping protein 4 [K12616]
- PATL1 (104541786): LOW QUALITY PROTEIN: protein PAT1 homolog 1 [K12617]
- XRN1 (104533792): 5'-3' exoribonuclease 1 [K12618; EC 3.1.13.-]
- XRN2 (104533857): 5'-3' exoribonuclease 2 [K12619; EC 3.1.13.-]
- LSM1 (104538006): U6 snRNA-associated Sm-like protein LSm1 [K12620]
- LSM3 (104547975): U6 snRNA-associated Sm-like protein LSm3 [K12622]
- LSM4 (104548466): U6 snRNA-associated Sm-like protein LSm4 [K12623]
- LSM5 (104541445): U6 snRNA-associated Sm-like protein LSm5 [K12624]
- LSM6 (104537029): U6 snRNA-associated Sm-like protein LSm6 [K12625]
- LSM7 (104542921): U6 snRNA-associated Sm-like protein LSm7 [K12626]
- LSM8 (104542037): LSM8 homolog, U6 small nuclear RNA associated [K12627]
- 104539039: alpha-enolase isoform X1 [K01689; EC 4.2.1.11]
- 104536301: gamma-enolase isoform X1 [K01689; EC 4.2.1.11]
- PNPT1 (104540541): polyribonucleotide nucleotidyltransferase 1, mitochondrial [K00962; EC 2.7.7.8]
- PFKL (104538076): LOW QUALITY PROTEIN: ATP-dependent 6-phosphofructokinase, liver type [K00850; EC 2.7.1.11]
- PFKP (104540178): ATP-dependent 6-phosphofructokinase, platelet type [K00850; EC 2.7.1.11]
- HSPA9 (104537406): stress-70 protein, mitochondrial [K04043]
- HSPD1 (104534161): 60 kDa heat shock protein, mitochondrial [K04077; EC 5.6.1.7]
